ecModel (Yeast-Species-GEMs, ec_Eremothecium_sinecaudum_GEM): Pyrimidine metabolism
Organism: Eremothecium sinecaudum
79 reactions and 26 genes.

- carbamoyl phosphate + L-aspartate → H+ + N-carbamoyl-L-aspartate + phosphate in the cytoplasm. aspartate carbamoyltransferase (EC 2.1.3.2, 6.3.5.5), encoded by A0A120K188_9SACH.
- H+ + N-carbamoyl-L-aspartate → (S)-dihydroorotate + H2O in the cytoplasm. dihydroorotase (reversible) (EC 3.5.2.3), encoded by URA4.
- (S)-dihydroorotate + H2O → H+ + N-carbamoyl-L-aspartate in the cytoplasm. dihydroorotase (EC 3.5.2.3), encoded by URA4.
- ATP [cytoplasm] + H2O [cytoplasm] → ADP [cytoplasm] + H+ [extracellular] + phosphate [cytoplasm]. ATPase, cytosolic (EC 3.6.1.5, 3.6.3.6), encoded by YND1.
- ADP + H2O → AMP + H+ + phosphate in the cytoplasm. nucleoside diphosphatase (EC 3.6.1.5), encoded by YND1.
- GDP + H2O → GMP + H+ + phosphate in the cytoplasm. nucleoside diphosphatase (EC 3.6.1.5), encoded by YND1.
- H2O + UDP → H+ + phosphate + UMP in the cytoplasm. nucleoside diphosphatase (EC 3.6.1.5), encoded by YND1.
- ATP + UMP + 1.2801e-06 prot_A0A0X8HT55 → ADP + UDP in the cytoplasm. UMP kinase (No1), encoded by URA6.
- GTP + H2O → GDP + H+ + phosphate in the cytoplasm. nucleoside triphosphatase (EC 3.6.1.5), encoded by FUN12 or DNM1 or YND1.
- cytidine + H+ + H2O + 5.787e-05 prot_A0A120K167 → ammonium + uridine in the cytoplasm. cytidine deaminase (No1), encoded by CDD1.
- H2O + uridine → D-ribose + uracil in the cytoplasm. uridine hydrolase (EC 3.2.2.3), encoded by URH1.
- PRPP + uracil → diphosphate + UMP in the cytoplasm. uracil phosphoribosyltransferase (EC 2.4.2.9), encoded by FUR1.
- ATP + uridine → pmet_r_1077 in the cytoplasm. uridine kinase (ATP:uridine) (arm), encoded by DAS2 or URK1.
- pmet_r_1077 + 8.6806e-05 prot_A0A0X8HU89 → ADP + H+ + UMP in the cytoplasm. uridine kinase (ATP:uridine) (No1), encoded by DAS2.
- 8.6806e-05 prot_A0A120K2G7 + pmet_r_1077 → ADP + H+ + UMP in the cytoplasm. uridine kinase (ATP:uridine) (No2), encoded by URK1.
- GTP + uridine → pmet_r_1078 in the cytoplasm. uridine kinase (GTP:uridine) (arm), encoded by DAS2 or URK1.
- 8.6806e-05 prot_A0A0X8HU89 + pmet_r_1078 → GDP + H+ + UMP in the cytoplasm. uridine kinase (GTP:uridine) (No1), encoded by DAS2.
- 8.6806e-05 prot_A0A120K2G7 + pmet_r_1078 → GDP + H+ + UMP in the cytoplasm. uridine kinase (GTP:uridine) (No2), encoded by URK1.
- cytidine + GTP + 8.6806e-05 prot_A0A120K2G7 → CMP + GDP + H+ in the cytoplasm. cytidine kinase (GTP) (No1), encoded by URK1.
- deoxycytidine + H+ + H2O + 5.787e-05 prot_A0A120K167 → 2'-deoxyuridine + ammonium in the cytoplasm. deoxycytidine deaminase (No1), encoded by CDD1.
- ATP + GDP + 1.0522e-06 prot_A0A0X8HSU1 → ADP + GTP in the cytoplasm. nucleoside diphosphate kinase (No1), encoded by YNK1.
- ATP + UDP + 1.0522e-06 prot_A0A0X8HSU1 → ADP + UTP in the cytoplasm. nucleoside-diphosphate kinase (ATP:UDP) (No1), encoded by YNK1.
- H2O + UTP → H+ + phosphate + UDP in the cytoplasm. nucleoside triphosphatase (EC 3.6.1.5), encoded by YND1.
- ATP + H2O + L-glutamine + UTP + 1.9841e-05 prot_A0A109UYX8 → ADP + CTP + 2 H+ + L-glutamate + phosphate in the cytoplasm. CTP synthase (glutamine) (No1), encoded by URA7.
- CTP + H2O → CDP + H+ + phosphate in the cytoplasm. nucleoside triphosphatase (EC 3.6.1.5), encoded by YND1.
- CDP + H2O → CMP + H+ + phosphate in the cytoplasm. nucleoside diphosphatase (EC 3.6.1.5), encoded by YND1.
- ATP + CDP + 1.0522e-06 prot_A0A0X8HSU1 → ADP + CTP in the cytoplasm. nucleoside diphosphate kinase (No1), encoded by YNK1.
- CDP + TRX1 → pmet_r_0976 in the cytoplasm. ribonucleotide reductase (arm), encoded by AW171_hschr31450 or RNR3 or RNR2.
- 0.00095785 prot_A0A109UY25 + pmet_r_0976 → dCDP + H2O + TRX1 disulphide in the cytoplasm. ribonucleotide reductase (No1), encoded by AW171_hschr31450.
- ATP + dCDP + 1.0522e-06 prot_A0A0X8HSU1 → ADP + dCTP in the cytoplasm. nucleoside diphosphate kinase (No1), encoded by YNK1.
- dCTP + H+ + H2O → ammonium + dUTP in the cytoplasm. dCTP deaminase (EC 3.5.4.12), encoded by DCD1.
- dUTP + H2O + 6.1866e-07 prot_A0A109UZM9 → diphosphate + dUMP + H+ in the cytoplasm. dUTP diphosphatase (No1), encoded by HAM1.
- 5,10-methylenetetrahydrofolate + dUMP → dihydrofolic acid + dTMP in the cytoplasm. thymidylate synthase (EC 2.1.1.45), encoded by CDC21.
- ATP + dTMP → ADP + dTDP in the cytoplasm. dTMP kinase (EC 2.7.4.9), encoded by CDC8.
- ATP + dTDP + 2.0886e-05 prot_A0A0X8HSU1 → ADP + dTTP in the cytoplasm. nucleoside diphosphate kinase (No1), encoded by YNK1.
- ammonium + dUMP → dCMP + H+ + H2O in the cytoplasm. dCMP deaminase (reversible) (EC 3.5.4.12), encoded by DCD1.
- dCMP + H+ + H2O → ammonium + dUMP in the cytoplasm. dCMP deaminase (EC 3.5.4.12), encoded by DCD1.
- ATP + dUMP + 4.7893e-05 prot_A0A0X8HT55 → ADP + dUDP in the cytoplasm. uridylate kinase (dUMP) (No1), encoded by URA6.
- ATP + dUDP + 1.0522e-06 prot_A0A0X8HSU1 → ADP + dUTP in the cytoplasm. nucleoside diphosphate kinase (No1), encoded by YNK1.
- ADP + dUTP + 2.0886e-05 prot_A0A0X8HSU1 → ATP + dUDP in the cytoplasm. nucleoside diphosphate kinase (reversible) (No1), encoded by YNK1.
- 0.00095785 prot_A0A0X8HWP4 + pmet_r_0976 → dCDP + H2O + TRX1 disulphide in the cytoplasm. ribonucleotide reductase (No2), encoded by RNR2.
- ammonium + ATP + UTP + 1.9841e-05 prot_A0A109UYX8 → ADP + CTP + 2 H+ + phosphate in the cytoplasm. CTP synthase (NH3) (No1), encoded by URA7.
- nicotinamide ribose + phosphate + 4.9603e-06 prot_A0A0X8HWF9 + 4.9603e-06 prot_A0A0X8HTP1 + 4.9603e-06 prot_A0A0X8HUE8 → alpha-D-ribose 1-phosphate(2-) + H+ + nicotinamide in the cytoplasm. purine-nucleoside phosphorylase (No1), encoded by URH1 and MEU1 and PNP1.
- alpha-D-ribose 1-phosphate(2-) + guanine + 1.7581e-06 prot_A0A0X8HTP1 → guanosine + phosphate in the cytoplasm. guanosine phosphorylase (reversible) (No1), encoded by PNP1.
- guanosine + phosphate + 4.7081e-06 prot_A0A0X8HTP1 → alpha-D-ribose 1-phosphate(2-) + guanine in the cytoplasm. guanosine phosphorylase (No1), encoded by PNP1.
- alpha-D-ribose 1-phosphate(2-) + hypoxanthine + 2.1872e-06 prot_A0A0X8HTP1 → inosine + phosphate in the cytoplasm. inosine phosphorylase (reversible) (No1), encoded by PNP1.
- inosine + phosphate + 2.3343e-06 prot_A0A0X8HTP1 → alpha-D-ribose 1-phosphate(2-) + hypoxanthine in the cytoplasm. inosine phosphorylase (No1), encoded by PNP1.
- ADP + TRX1 → pmet_r_0974 in the cytoplasm. ribonucleotide reductase (arm), encoded by AW171_hschr31450 or RNR3 or RNR2.
- pmet_r_0974 + 0.00095785 prot_A0A109UY25 → dADP + H2O + TRX1 disulphide in the cytoplasm. ribonucleotide reductase (No1), encoded by AW171_hschr31450.
- ATP + dADP + 1.0522e-06 prot_A0A0X8HSU1 → ADP + dATP in the cytoplasm. nucleoside diphosphate kinase (No1), encoded by YNK1.
- pmet_r_0974 + 0.00095785 prot_A0A0X8HWP4 → dADP + H2O + TRX1 disulphide in the cytoplasm. ribonucleotide reductase (No2), encoded by RNR2.
- ADP + TRX1 → pmet_r_0975 in the nucleus. ribonucleotide reductase (arm), encoded by AW171_hschr31450 or RNR3 or RNR2.
- 0.00095785 prot_A0A109UY25 [cytoplasm] + pmet_r_0975 [nucleus] → dADP [nucleus] + H2O [nucleus] + TRX1 disulphide [nucleus]. ribonucleotide reductase (No1), encoded by AW171_hschr31450.
- 0.00095785 prot_A0A0X8HWP4 [cytoplasm] + pmet_r_0975 [nucleus] → dADP [nucleus] + H2O [nucleus] + TRX1 disulphide [nucleus]. ribonucleotide reductase (No2), encoded by RNR2.
- CDP + TRX1 → pmet_r_0977 in the nucleus. ribonucleotide reductase (arm), encoded by AW171_hschr31450 or RNR3 or RNR2.
- 0.00095785 prot_A0A109UY25 [cytoplasm] + pmet_r_0977 [nucleus] → dCDP [nucleus] + H2O [nucleus] + TRX1 disulphide [nucleus]. ribonucleotide reductase (No1), encoded by AW171_hschr31450.
- 0.00095785 prot_A0A0X8HWP4 [cytoplasm] + pmet_r_0977 [nucleus] → dCDP [nucleus] + H2O [nucleus] + TRX1 disulphide [nucleus]. ribonucleotide reductase (No2), encoded by RNR2.
- GDP + TRX1 → pmet_r_0978 in the cytoplasm. ribonucleotide reductase (arm), encoded by AW171_hschr31450 or RNR3 or RNR2.
- 0.00095785 prot_A0A109UY25 + pmet_r_0978 → dGDP + H2O + TRX1 disulphide in the cytoplasm. ribonucleotide reductase (No1), encoded by AW171_hschr31450.
- ATP + dGDP + 1.0522e-06 prot_A0A0X8HSU1 → ADP + dGTP in the cytoplasm. nucleoside diphosphate kinase (No1), encoded by YNK1.
- 0.00095785 prot_A0A0X8HWP4 + pmet_r_0978 → dGDP + H2O + TRX1 disulphide in the cytoplasm. ribonucleotide reductase (No2), encoded by RNR2.
- GDP + TRX1 → pmet_r_0979 in the nucleus. ribonucleotide reductase (arm), encoded by AW171_hschr31450 or RNR3 or RNR2.
- 0.00095785 prot_A0A109UY25 [cytoplasm] + pmet_r_0979 [nucleus] → dGDP [nucleus] + H2O [nucleus] + TRX1 disulphide [nucleus]. ribonucleotide reductase (No1), encoded by AW171_hschr31450.
- 0.00095785 prot_A0A0X8HWP4 [cytoplasm] + pmet_r_0979 [nucleus] → dGDP [nucleus] + H2O [nucleus] + TRX1 disulphide [nucleus]. ribonucleotide reductase (No2), encoded by RNR2.
- ATP [nucleus] + UMP [nucleus] + 1.2801e-06 prot_A0A0X8HT55 [cytoplasm] → ADP [nucleus] + UDP [nucleus]. UMP kinase (No1), encoded by URA6.
- ATP [nucleus] + dUMP [nucleus] + 4.7893e-05 prot_A0A0X8HT55 [cytoplasm] → ADP [nucleus] + dUDP [nucleus]. uridylate kinase (dUMP) (No1), encoded by URA6.
- L-allothreonine + NADP(+) → H+ + L-2-amino-3-oxobutanoate + NADPH in the cytoplasm. L-allo-threonine dehydrogenase (EC 1.1.1.381), encoded by YMR226C.
- H+ + L-2-amino-3-oxobutanoate + NADPH → L-allothreonine + NADP(+) in the cytoplasm. L-allo-threonine dehydrogenase (reversible) (EC 1.1.1.381), encoded by YMR226C.
- L-serine + NADP(+) → H+ + L-alpha-formylglycine + NADPH in the cytoplasm. L-serine dehydrogenase (EC 1.1.1.381), encoded by YMR226C.
- H2O + IDP → H+ + IMP + phosphate in the cytoplasm. nucleoside diphosphatase (EC 3.6.1.5), encoded by YND1.
- H2O + ITP → H+ + IDP + phosphate in the cytoplasm. nucleoside triphosphatase (EC 3.6.1.5), encoded by YND1.
- ATP + IDP + 1.0522e-06 prot_A0A0X8HSU1 → ADP + ITP in the cytoplasm. nucleoside diphosphate kinase (No1), encoded by YNK1.
- diphosphate + orotidine 5'-(dihydrogen phosphate) → orotate + PRPP in the cytoplasm. orotate phosphoribosyltransferase (EC 2.4.2.10), encoded by URA5 or AW171_hschr74451.
- orotate + PRPP → diphosphate + orotidine 5'-(dihydrogen phosphate) in the cytoplasm. orotate phosphoribosyltransferase (reversible) (EC 2.4.2.10), encoded by URA5 or AW171_hschr74451.
- H+ + orotidine 5'-(dihydrogen phosphate) + 4.8733e-07 prot_A0A0X8HSH2 → CO2 + UMP in the cytoplasm. orotidine-5'-phosphate decarboxylase (No1), encoded by URA3.
- ATP + dIDP + 1.0522e-06 prot_A0A0X8HSU1 → ADP + dITP in the cytoplasm. nucleoside diphosphate kinase (No1), encoded by YNK1.
- ADP + dITP + 2.0886e-05 prot_A0A0X8HSU1 → ATP + dIDP in the cytoplasm. nucleoside diphosphate kinase (reversible) (No1), encoded by YNK1.
- guanosine [mitochondrion] + phosphate [mitochondrion] + 4.7081e-06 prot_A0A0X8HTP1 [cytoplasm] → alpha-D-ribose 1-phosphate(2-) [mitochondrion] + guanine [mitochondrion]. guanosine phosphorylase (No1), encoded by PNP1.
- alpha-D-ribose 1-phosphate(2-) [mitochondrion] + guanine [mitochondrion] + 1.7581e-06 prot_A0A0X8HTP1 [cytoplasm] → guanosine [mitochondrion] + phosphate [mitochondrion]. guanosine phosphorylase (reversible) (No1), encoded by PNP1.